One subsystem of Roseitalea-porphyridii (paromita98/RECONSTRUCTION-OF-GENOME-SCALE-METABOLIC-MODEL), a genome-scale metabolic model of Roseitalea porphyridii: 14 reactions and 6 genes.

1. Acetyl-CoA:acetyl-CoA C-acetyltransferase, EC 2.3.1.9
   2 Acetyl-CoA <-> CoA + Acetoacetyl-CoA  (cytosol)
   Genes: NZ_CP036532_1_2287126_2288313 or NZ_CP036532_1_377404_378609 or NZ_CP036532_1_97785_96613

2. (R)-3-Hydroxybutanoyl-CoA:NADP+ oxidoreductase, EC 1.1.1.36
   H+ + NADPH + Acetoacetyl-CoA -> NADP + (R)-3-Hydroxybutanoyl-CoA  (cytosol)
   Genes: NZ_CP036532_1_2273740_2271725 or NZ_CP036532_1_379266_381437

3. (3R)-3-Hydroxybutanoyl-CoA hydro-lyase, EC 4.2.1.150
   (R)-3-Hydroxybutanoyl-CoA <-> H2O + Crotonyl-CoA  (cytosol)

4. (S)-3-Hydroxybutanoyl-CoA hydro-lyase, EC 4.2.1.150
   (S)-3-Hydroxybutyryl-CoA <-> H2O + Crotonyl-CoA  (cytosol)

5. rxn03874, EC 4.2.1.150
   H2O + H+ + Crotonyl-CoA <-> 3-Hydroxybutanoyl-CoA  (cytosol)

6. (S)-3-Hydroxybutanoyl-CoA:NADP+ oxidoreductase, EC 1.1.1.36
   2 H+ + NADPH + Acetoacetyl-CoA -> NADP + 3-Hydroxybutanoyl-CoA  (cytosol)
   Genes: NZ_CP036532_1_2273740_2271725 or NZ_CP036532_1_379266_381437 or NZ_CP036532_1_3229368_3230207

7. 3_Hydroxybutyryl_CoA_reductase, EC 1.1.1.36
   NAD + M_3_Hydroxybutyryl_CoA <-> 2 H+ + NADH + Acetoacetyl-CoA  (cytosol)
   Genes: NZ_CP036532_1_2273740_2271725 or NZ_CP036532_1_379266_381437

8. butanoyl-CoA:acetyl-CoA C-butanoyltransferase, EC 2.3.1.9, 2.3.1.16
   Acetyl-CoA + Butyryl-CoA <-> CoA + 3-Oxohexanoyl-CoA  (cytosol)

9. (3R)-3-Hydroxyacyl-CoA:NADP+ oxidoreductase, EC 1.1.1.36
   H+ + NADPH + 3-Oxohexanoyl-CoA <-> NADP + (R)-Hydroxyhexanoyl-CoA  (cytosol)
   Genes: NZ_CP036532_1_2273740_2271725 or NZ_CP036532_1_379266_381437

10. (3R)-3-Hydroxyacyl-CoA:NADP+ oxidoreductase, EC 1.1.1.36
   NADP + (R)-3-Hydroxyacyl-CoA <-> H+ + NADPH + 3-Oxoacyl-CoA  (cytosol)
   Genes: NZ_CP036532_1_2273740_2271725 or NZ_CP036532_1_379266_381437

11. (3R)-3-Hydroxyacyl-CoA:NADP+ oxidoreductase, EC 1.1.1.36
   H+ + NADPH + 3-Oxodecanoyl-CoA <-> NADP + (R)-Hydroxydecanoyl-CoA  (cytosol)
   Genes: NZ_CP036532_1_2273740_2271725 or NZ_CP036532_1_379266_381437

12. (R)-Hydroxyacyl-CoA:NADP oxidoreductase, EC 1.1.1.36
   H+ + NADPH + 3-Oxododecanoyl-CoA <-> NADP + (R)-3-Hydroxydodecanoyl-CoA  (cytosol)
   Genes: NZ_CP036532_1_2273740_2271725 or NZ_CP036532_1_379266_381437

13. (3R)-3-Hydroxyacyl-CoA:NADP+ oxidoreductase, EC 1.1.1.36
   H+ + NADPH + 3-Oxotetradecanoyl-CoA <-> NADP + (R)-3-hydroxytetradecanoyl-coa  (cytosol)
   Genes: NZ_CP036532_1_2273740_2271725 or NZ_CP036532_1_379266_381437

14. (3R)-3-Hydroxyacyl-CoA:NADP+ oxidoreductase, EC 1.1.1.36
   H+ + NADPH + 3-Oxooctanoyl-CoA <-> NADP + (R)-Hydroxyoctanoyl-CoA  (cytosol)
   Genes: NZ_CP036532_1_2273740_2271725 or NZ_CP036532_1_379266_381437

Subsystem: PWY-8425